A KEGG organism pathway
Organism: Parachlamydia acanthamoebae (Prokaryotes > Bacteria > Chlamydiota > Parachlamydia)
The steps and any description are KEGG's general ones. This genome's genes are matched to them by orthology.

[Interactions and regulation (reference wiring, genes placed by orthology)]
  ptsI activates ptsH-A/ptsH-B by phosphorylation.
  Nitrogen is linked to ptsN/PUV_04810 [ptsN] (relation type not given).

[Genes]
  ptsI (PUV_24190): phosphoenolpyruvate-protein phosphotransferase [K08483; EC 2.7.3.9]
  ptsH-A (PUV_13120): phosphocarrier protein HPr [K02784]
  ptsH-B (PUV_24200): phosphocarrier protein HPr [K02784]
  PUV_04810: putative uncharacterized protein [K02806; EC 2.7.1.-]
  ptsN (PUV_04820): nitrogen regulatory protein [K02806; EC 2.7.1.-]

[Compounds on the reference map, across all species]
Pyruvate; D-Glucose; Ascorbate; Phosphoenolpyruvate; Sucrose; D-Glucose 6-phosphate; D-Fructose; D-Galactose; N-Acetyl-D-glucosamine; D-Mannose; Cellobiose; Maltose; Lactose; D-Mannose 6-phosphate; D-Glucosamine; D-Glucosamine 6-phosphate; D-Fructose 1,6-bisphosphate; N-Acetyl-D-glucosamine 6-phosphate; Mannitol; D-Mannitol 1-phosphate; alpha,alpha'-Trehalose 6-phosphate; Nitrogen; D-Sorbitol; alpha,alpha-Trehalose; D-Fructose 1-phosphate; Sorbitol 6-phosphate; D-Galactose 6-phosphate; N-Acetyl-D-galactosamine; Salicin; Sorbose; Chitobiose; Galactitol; D-Glucoside; D-Galactosamine; N-Acetylmuramate; Sorbose 1-phosphate; Maltose 6'-phosphate; 2-Amino-2-deoxy-D-gluconate; 6-Phospho-beta-D-glucosyl-(1,4)-D-glucose; Lactose 6'-phosphate; Arbutin; Arbutin 6-phosphate; Salicin 6-phosphate; Galactitol 1-phosphate; N-Acetyl-D-galactosamine 6-phosphate; D-Galactosamine 6-phosphate; 2-O-(alpha-D-Mannosyl)-D-glycerate; L-Ascorbate 6-phosphate; Fructoselysine; Fructoselysine 6-phosphate; Sucrose 6-phosphate; N-Acetylmuramic acid 6-phosphate; 2-O-(6-Phospho-alpha-mannosyl)-D-glycerate; D-Glucosaminate-6-phosphate; Glucoselysine; Glucoselysine-6-phosphate; N,N'-Diacetylchitobiose 6'-phosphate

This pathway is Phosphotransferase system (PTS) - Parachlamydia acanthamoebae.
KEGG pathway puv02060
Class: Environmental Information Processing > Membrane transport

The phosphoenolpyruvate (PEP)-dependent phosphotransferase system (PTS) is a major mechanism used by bacteria for uptake of carbohydrates, particularly hexoses, hexitols, and disaccharides, where the source of energy is from PEP. The PTS consists of two general components, enzyme I (EI) and histidine phosphocarrier protein (HPr), and of membrane-bound sugar specific permeases (enzymes II). Each enzyme II (EII) complex consists of one or two hydrophobic integral membrane domains (domains C and D) and two hydrophilic domains (domains A and B). EII complexes may exist as distinct proteins or as a single multidomain protein. The PTS catalyzes the uptake of carbohydrates and their conversion into their respective phosphoesters during transport. There are four successive phosphoryl transfers in the PTS. Initial autophosphorylation of EI, using PEP as a substrate, is followed by transfer of the phosphoryl group from EI to HPr. EIIA catalyzes the self-phosphoryl transfer from HPr after which the phosphoryl group is transferred to histidine or cysteine residues of EIIB. The sugar is transported through the membrane-bound EIIC and is phosphorylated by the appropriate sugar-specific EIIB.

[Related pathways]
  Fructose and mannose metabolism
